A KEGG organism pathway
Organism: Ramlibacter tataouinensis (Prokaryotes > Bacteria > Betaproteobacteria > Ramlibacter)
Genes are placed on KEGG's reference pathway by orthology. The organism may not use every step.

## Reaction sequence 1
1. L-Aspartate => 4-Phospho-L-aspartate. ATP + L-Aspartate <=> ADP + 4-Phospho-L-aspartate (R00480, EC 2.7.2.4). Catalysed by aspartate kinase: lysC (Rta_15450).
2. 4-Phospho-L-aspartate => L-Aspartate 4-semialdehyde. L-Aspartate 4-semialdehyde + Orthophosphate + NADP+ <=> 4-Phospho-L-aspartate + NADPH + H+ (R02291, EC 1.2.1.11). Catalysed by aspartate-semialdehyde dehydrogenase: asd (Rta_28180).
3. L-Aspartate 4-semialdehyde => (2S,4S)-4-Hydroxy-2,3,4,5-tetrahydrodipicolinate. L-Aspartate 4-semialdehyde + Pyruvate <=> (2S,4S)-4-Hydroxy-2,3,4,5-tetrahydrodipicolinate + H2O (R10147, EC 4.3.3.7). Catalysed by 4-hydroxy-tetrahydrodipicolinate synthase: dapA (Rta_07370), Rta_21560, dapA (Rta_25700).
4. (2S,4S)-4-Hydroxy-2,3,4,5-tetrahydrodipicolinate => 2,3,4,5-Tetrahydrodipicolinate. 2,3,4,5-Tetrahydrodipicolinate + NAD+ + H2O <=> (2S,4S)-4-Hydroxy-2,3,4,5-tetrahydrodipicolinate + NADH + H+ (R04198, EC 1.17.1.8). Catalysed by 4-hydroxy-tetrahydrodipicolinate reductase: dapB (Rta_02280). Alternatively: 2,3,4,5-Tetrahydrodipicolinate + NADP+ + H2O <=> (2S,4S)-4-Hydroxy-2,3,4,5-tetrahydrodipicolinate + NADPH + H+ (R04199, EC 1.17.1.8). Catalysed by 4-hydroxy-tetrahydrodipicolinate reductase: dapB.
5. 2,3,4,5-Tetrahydrodipicolinate => N-Succinyl-2-L-amino-6-oxoheptanedioate. Succinyl-CoA + 2,3,4,5-Tetrahydrodipicolinate + H2O <=> CoA + N-Succinyl-2-L-amino-6-oxoheptanedioate (R04365, EC 2.3.1.117). Catalysed by 2,3,4,5-tetrahydropyridine-2,6-dicarboxylate N-succinyltransferase: dapD (Rta_20990).
6. N-Succinyl-2-L-amino-6-oxoheptanedioate <=> N-Succinyl-LL-2,6-diaminoheptanedioate. N-Succinyl-LL-2,6-diaminoheptanedioate + 2-Oxoglutarate <=> N-Succinyl-2-L-amino-6-oxoheptanedioate + L-Glutamate (R04475, EC 2.6.1.17). Catalysed by acetylornithine/N-succinyldiaminopimelate aminotransferase: Rta_27880; N-succinyldiaminopimelate aminotransferase: Rta_20980.
7. N-Succinyl-LL-2,6-diaminoheptanedioate => LL-2,6-Diaminoheptanedioate. N-Succinyl-LL-2,6-diaminoheptanedioate + H2O <=> Succinate + LL-2,6-Diaminoheptanedioate (R02734, EC 3.5.1.18). Catalysed by succinyl-diaminopimelate desuccinylase: dapE (Rta_21010), Rta_32670.
8. LL-2,6-Diaminoheptanedioate <=> meso-2,6-Diaminoheptanedioate (R02735, EC 5.1.1.7). Catalysed by diaminopimelate epimerase: dapF (Rta_09500).
9. meso-2,6-Diaminoheptanedioate => L-Lysine. meso-2,6-Diaminoheptanedioate <=> L-Lysine + CO2 (R00451, EC 4.1.1.20). Catalysed by diaminopimelate decarboxylase: lysA (Rta_07930).

## Further reactions
  2-Oxoadipate <=> L-2-Aminoadipate. L-2-Aminoadipate + 2-Oxoglutarate <=> 2-Oxoadipate + L-Glutamate (R01939, EC 2.6.1.39). Catalysed by 2-aminoadipate transaminase: Rta_05390, Rta_16800.
  meso-2,6-Diaminoheptanedioate => UDP-N-acetylmuramoyl-L-alanyl-gamma-D-glutamyl-meso-2,6-diaminopimelate. ATP + UDP-N-acetylmuramoyl-L-alanyl-D-glutamate + meso-2,6-Diaminoheptanedioate <=> ADP + Orthophosphate + UDP-N-acetylmuramoyl-L-alanyl-gamma-D-glutamyl-meso-2,6-diaminopimelate (R02788, EC 6.3.2.13). Catalysed by UDP-N-acetylmuramoyl-L-alanyl-D-glutamate--2,6-diaminopimelate ligase: murE (Rta_09640).
  UDP-N-acetylmuramoyl-L-alanyl-gamma-D-glutamyl-meso-2,6-diaminopimelate => UDP-N-acetylmuramoyl-L-alanyl-D-glutamyl-6-carboxy-L-lysyl-D-alanyl-D-alanine. ATP + UDP-N-acetylmuramoyl-L-alanyl-gamma-D-glutamyl-meso-2,6-diaminopimelate + D-Alanyl-D-alanine <=> ADP + Orthophosphate + UDP-N-acetylmuramoyl-L-alanyl-D-glutamyl-6-carboxy-L-lysyl-D-alanyl-D-alanine (R04617, EC 6.3.2.10). Catalysed by UDP-N-acetylmuramoyl-tripeptide--D-alanyl-D-alanine ligase: murF (Rta_09660).
  L-Homoserine <=> L-Aspartate 4-semialdehyde. L-Homoserine + NAD+ <=> L-Aspartate 4-semialdehyde + NADH + H+ (R01773, EC 1.1.1.3). Catalysed by homoserine dehydrogenase: thrA (Rta_24040).
  L-Homoserine <=> L-Aspartate 4-semialdehyde. L-Homoserine + NADP+ <=> L-Aspartate 4-semialdehyde + NADPH + H+ (R01775, EC 1.1.1.3). Catalysed by homoserine dehydrogenase: thrA.

This pathway is Lysine biosynthesis - Ramlibacter tataouinensis.
KEGG pathway rta00300
Class: Metabolism > Amino acid metabolism

## Modules complete in this genome
  Lysine biosynthesis, succinyl-DAP pathway, aspartate => lysine (M00016)
